Aromatic Compounds Degradation, B Ketoadipate pathway in Pseudooceanicola nitratireducens DSM 29619
Subsystem of EMBL GEMs Pseudooceanicola nitratireducens DSM 29619, a genome-scale metabolic model of Pseudooceanicola nitratireducens DSM 29619. It holds 16 reactions and 14 genes.
The model file names no subsystems; reactions are grouped by the subsystem or pathway that their identifiers have in BiGG, VMH, KEGG or MetaCyc, so a group may be only a fragment of its pathway.

reaction | equation | compartment | EC | gene rule | PMID
4HBHYOX: 4 hydroxybenzoate NADPHoxygen oxidoreductase  3 hydroxylating | 4-Hydroxybenzoate + H+ + NADPH + O2 → H2O + NADP+ + 3,4-Dihydroxybenzoate | cytosol | 1.14.13.33 | WP_093448370.1 | -
PCADYOX: Protocatechuate 3 4 dioxygenase | O2 + 3,4-Dihydroxybenzoate → 2 H+ + Cis,cis-Butadiene-1,2,4-tricarboxylate | cytosol | 1.13.11.3 | WP_093446090.1 and WP_093448369.1 | -
MUCCY_kt: MUCCY kt | H+ + Cis,cis-Butadiene-1,2,4-tricarboxylate → 4-Carboxymuconolactone | cytosol | 5.5.1.2 | WP_093446084.1 | -
4CMLCL_kt: 4CMLCL kt | H+ + 4-Carboxymuconolactone → CO2 + 5-Oxo-4,5-dihydrofuran-2-acetate | cytosol | 4.1.1.44 | WP_093446093.1 | -
OXOAEL: 3-oxoadipate enol-lactone hydrolase | H2O + 5-Oxo-4,5-dihydrofuran-2-acetate → H+ + 3-Oxoadipate | cytosol | 3.1.1.24 | WP_093446096.1 | -
3OADPCOAT: 3-oxoadipate CoA-transferase | Succinyl-CoA + 3-Oxoadipate → 3-Oxoadipyl-CoA + Succinate | cytosol | 2.8.3.6 | HF934_RS07675 and WP_093451928.1 | -
CAFFCOA: Feruloyl coenzyme A synthetase  AMP forming | ATP + CoA + 3,4-Dihydroxy-trans-cinnamate → AMP + Diphosphate + Caffeoyl-CoA | cytosol | 6.2.1.12 | WP_093450790.1 | -
CACOAHA: Enoyl CoA hydratasealdolase | H2O + Caffeoyl-CoA → Acetyl-CoA + 3,4-dihydroxybenzaldehyde | cytosol | - | - | -
VNDH_3: VNDH 3 | H2O + NAD+ + 3,4-dihydroxybenzaldehyde → 2 H+ + NADH + 3,4-Dihydroxybenzoate | cytosol | - | WP_093450727.1 | -
COALCDH: Coniferyl alcohol dehydrogenase | NAD+ + Coniferol → H+ + NADH + Coniferyl aldehyde | cytosol | - | - | -
COALDDH: Coniferyl aldehyde dehydrogenase | H2O + NAD+ + Coniferyl aldehyde → 2 H+ + NADH + Ferulate | cytosol | 1.2.1.68 | WP_093455106.1 | -
FERULCOAS: Feruloyl coenzyme A synthetase  AMP forming | ATP + CoA + Ferulate → AMP + Diphosphate + Feruloyl-CoA | cytosol | 6.2.1.34 | WP_093450790.1 | -
FCOAHA: Enoyl coa hydratasealdolase | H2O + Feruloyl-CoA → Acetyl-CoA + Vanillin | cytosol | 4.1.2.41 | - | -
VNDH: VanillinNAD oxidoreductase | H2O + NAD+ + Vanillin → 2 H+ + NADH + Vanillate | cytosol | 1.2.1.67 | WP_093450727.1 | -
VNTDM: Vanillateoxygen oxidoreductase  demethylating | H+ + NADH + O2 + Vanillate → Formaldehyde + H2O + NAD+ + 3,4-Dihydroxybenzoate | cytosol | 1.14.13.82 | WP_027246169.1 and WP_093455025.1 | -
DHSKDH: Dehydroshikimate dehydratase | 3-Dehydroshikimate → H2O + 3,4-Dihydroxybenzoate | cytosol | 4.2.1.118 | WP_093447234.1 | -

Genes: HF934_RS07675, WP_093451928.1, WP_093446093.1, WP_093448370.1, WP_093450790.1, WP_093455106.1, WP_093447234.1, WP_093446084.1, WP_093446096.1, WP_093446090.1, WP_093448369.1, WP_093450727.1, WP_027246169.1, WP_093455025.1